IMP biosynthesis via de novo pathway in Metschnikowia pulcherrima

Class: Purine metabolism. Proteins placed by automatic annotation (unreviewed entries).

Sub-pathway: 5-amino-1-(5-phospho-D-ribosyl)imidazole from N(2)-formyl-N(1)-(5-phospho-D-ribosyl)glycinamide
Step 2 of 2: phosphoribosylformylglycinamidine cyclo-ligase (EC 6.3.3.1); phosphoribosylamine--glycine ligase (EC 6.3.4.13). Genes: HF325_003512 (A0A8H7LF05)
  2-formamido-N(1)-(5-O-phospho-beta-D-ribosyl)acetamidine + ATP = 5-amino-1-(5-phospho-beta-D-ribosyl)imidazole + ADP + phosphate + H(+) [RHEA:23032]
  5-phospho-beta-D-ribosylamine + glycine + ATP = N(1)-(5-phospho-beta-D-ribosyl)glycinamide + ADP + phosphate + H(+) [RHEA:17453]

Sub-pathway: 5-amino-1-(5-phospho-D-ribosyl)imidazole-4-carboxamide from 5-amino-1-(5-phospho-D-ribosyl)imidazole-4-carboxylate
Step 1 of 2: phosphoribosylaminoimidazolesuccinocarboxamide synthase (EC 6.3.2.6). Genes: HF325_001086 (A0A8H7GXP9)
  5-amino-1-(5-phospho-D-ribosyl)imidazole-4-carboxylate + L-aspartate + ATP = (2S)-2-[5-amino-1-(5-phospho-beta-D-ribosyl)imidazole-4-carboxamido]succinate + ADP + phosphate + 2 H(+) [RHEA:22628]
Step 2 of 2: adenylosuccinate lyase (EC 4.3.2.2). Genes: HF325_002715 (A0A8H7GTI2)
  N(6)-(1,2-dicarboxyethyl)-AMP = fumarate + AMP [RHEA:16853]
  (2S)-2-[5-amino-1-(5-phospho-beta-D-ribosyl)imidazole-4-carboxamido]succinate = 5-amino-1-(5-phospho-beta-D-ribosyl)imidazole-4-carboxamide + fumarate [RHEA:23920]

Sub-pathway: IMP from 5-formamido-1-(5-phospho-D-ribosyl)imidazole-4-carboxamide
Step 1 of 1: IMP cyclohydrolase (EC 3.5.4.10); phosphoribosylaminoimidazolecarboxamide formyltransferase (EC 2.1.2.3). Genes: HF325_004130 (A0A8H7GQ77)
  IMP + H2O = 5-formamido-1-(5-phospho-D-ribosyl)imidazole-4-carboxamide [RHEA:18445]
  (6R)-10-formyltetrahydrofolate + 5-amino-1-(5-phospho-beta-D-ribosyl)imidazole-4-carboxamide = 5-formamido-1-(5-phospho-D-ribosyl)imidazole-4-carboxamide + (6S)-5,6,7,8-tetrahydrofolate [RHEA:22192]

Sub-pathway: N(1)-(5-phospho-D-ribosyl)glycinamide from 5-phospho-alpha-D-ribose 1-diphosphate
Step 1 of 2: amidophosphoribosyltransferase (EC 2.4.2.14). Genes: HF325_005801 (A0A8H7LCC8)
  5-phospho-beta-D-ribosylamine + L-glutamate + diphosphate = 5-phospho-alpha-D-ribose 1-diphosphate + L-glutamine + H2O [RHEA:14905]

Not placed at a step:
Other members. Genes: HF325_001769 (A0A8H7GXB3)
